Acetyl-CoA biosynthesis in Gracilibacillus dipsosauri

Class: Metabolic intermediate biosynthesis. Proteins placed by automatic annotation (unreviewed entries).

Sub-pathway: acetyl-CoA from acetate
Step 1 of 2: acetate kinase (EC 2.7.2.1). Genes: ackA (DLJ74_01075, A0A317L3H9)
  acetate + ATP = acetyl phosphate + ADP [RHEA:11352]
